Reactions with no subsystem in Penicillium fuscoglaucum (part 5 of 5)
Subsystem of Pfuscoglaucum (Penicillium-GEMs), a genome-scale metabolic model of Penicillium fuscoglaucum. It holds 1030 reactions and 820 genes.

- a secondary alcohol + NAD+ <=> NADH + H+ + a ketone in the CCO-CYTOSOL. no name ENZRXN-23445, encoded by PfusFM041S005-2g01394 or PfusFM041S021-1g04404 or PfusFM041S157-1g13042.
- UDP-alpha-D-glucose + cholesterol => H+ + UDP + cholesteryl-beta-D-glucoside in the CCO-CYTOSOL. UDP-glucose:sterol 3-O-beta-D-glucosyltransferase, encoded by PfusFM041S036-2g06548 or PfusFM041S055-1g08486 or PfusFM041S132-1g12463 or PfusFM041S144-1g12774.
- a cytosine2278 in 25S rRNA + S-adenosyl-L-methionine => S-adenosyl-L-homocysteine + H+ + a 5-methylcytosine2278 in 25S rRNA in the CCO-CYTOSOL. no name ENZRXN3O-11522, encoded by PfusFM041S021-2g04517.
- S-methyl-5-thio-alpha-D-ribose 1-phosphate => H2O + 5-(methylthio)-2,3-dioxopentyl 1-phosphate in the CCO-CYTOSOL. S-methyl-5-thio-D-ribulose-1-phosphate hydro-lyase, encoded by PfusFM041S014-2g03309.
- 5-(methylthio)-2,3-dioxopentyl 1-phosphate => H+ + 2-HYDROXY-3-KETO-5-METHYLTHIO-1-PHOSPHOP_CCO-CYTOSOL no name in the CCO-CYTOSOL. no name ENZRXN-21713, no gene assigned.
- 2-HYDROXY-3-KETO-5-METHYLTHIO-1-PHOSPHOP_CCO-CYTOSOL no name + H2O => 1,2-dihydroxy-5-(methylthio)pent-1-en-3-one + phosphate in the CCO-CYTOSOL. no name ENZRXN-21714, no gene assigned.
- oxygen + H+ + albendazole + NADPH => NADP+ + albendazole s-oxide + H2O in the CCO-CYTOSOL. no name ENZRXN66-6277, encoded by PfusFM041S066-3g09363.
- 2-dimethylbutanoyl-S-methyl-mercaptopropanoate + monacolin J acid <=> methyl-mercaptopropanoate + simvastatin acid in the CCO-CYTOSOL. no name ENZRXN-22986, encoded by PfusFM041S016-1g03645 or PfusFM041S048-2g07842.
- FMNH2 + oxygen + isethionate => FMN + sulfite + H2O + glycolaldehyde + 2 H+ in the CCO-CYTOSOL. no name ENZRXN-20418, encoded by PfusFM041S237-1g14249.
- H2O + FMN => phosphate + riboflavin in the CCO-CYTOSOL. no name ENZRXN0-6265, encoded by PfusFM041S056-1g08587.
- L-ornithine + carbamoyl phosphate <=> H+ + phosphate + L-citrulline in the CCO-MIT-LUM. no name ENZRXN-841, encoded by PfusFM041S036-1g06516.
- alpha-D-galactose 6-phosphate <=> beta-D-galactose 6-phosphate in the CCO-CYTOSOL. no name ENZRXN-22047, encoded by PfusFM041S023-2g04753.
- keto-D-fructose + ATP => beta-D-fructofuranose 6-phosphate + ADP in the CCO-CYTOSOL. ATP:D-fructose 6-phosphotransferase, encoded by PfusFM041S025-1g05026 or PfusFM041S025-1g05027.
- pseudouridine 5'-phosphate + H2O <=> phosphate + pseudouridine in the CCO-CYTOSOL. no name RXN-15703, encoded by PfusFM041S043-2g07324.
- an anthocyanidin with a 3-hydroxy group + H+ + 2 NADPH => a (2S,3R)-flavan-3-ol + 2 NADP+ in the CCO-CYTOSOL. no name ENZRXN-24814, encoded by PfusFM041S034-1g06331.
- NAD+ + D-threo-isocitrate => NADH + CO2 + 2-oxoglutarate in the CCO-CYTOSOL. no name ENZRXN66-2686, encoded by (PfusFM041S035-2g06391) and (PfusFM041S040-2g07045).
- a [protein]-N6-D-erythrulosyl-L-lysine + ATP <=> H+ + ADP + a [protein]-N6-(O3)-phospho-D-erythrulosyl-L-lysine in the CCO-CYTOSOL. no name ENZRXN-18497, encoded by PfusFM041S094-1g11020.
- NADP+ + scytalone <=> NADPH + H+ + 1,3,6,8-naphthalenetetrol in the CCO-CYTOSOL. no name _1.1.1.252-RXN, encoded by PfusFM041S002-1g00620 or PfusFM041S135-1g12531.
- H+ + NADPH + an oxidized hemoprotein <=> a reduced hemoprotein + NADP+ in the CCO-CYTOSOL. no name ENZRXN-22960, encoded by PfusFM041S009-4g02418 or PfusFM041S009-4g02422.
- an aryl aldehyde + H2O + oxygen => an aromatic carboxylate + hydrogen peroxide in the CCO-CYTOSOL. no name ARYL-ALDEHYDE-OXIDASE-RXN, encoded by PfusFM041S126-2g12294.
- NAD+ + H2O => 2 H+ + beta-nicotinamide D-ribonucleotide + AMP in the CCO-PERI-BAC. no name ENZRXN-13394, encoded by PfusFM041S053-1g08343.
- NADPH + an aliphatic glucosinolate + H+ + oxygen => H2O + an omega-(methylsulfinyl)-alkyl-glucosinolate + NADP+ in the CCO-CYTOSOL. no name ENZRXN-25248, encoded by PfusFM041S016-1g03594 or PfusFM041S053-1g08339.
- oxygen + H2O + ethanolamine => hydrogen peroxide + glycolaldehyde + ammonium in the CCO-CYTOSOL. no name ETHANOLAMINE-OXIDASE-RXN, encoded by PfusFM041S021-1g04439 or PfusFM041S038-1g06794 or PfusFM041S065-1g09282 or PfusFM041S073-1g09854 or PfusFM041S110-2g11738.
- a 3'-half-tRNA molecule with a 5'-OH end + a 5'-half-tRNA molecule with a 2',3'-cyclic phosphate end + H2O + 2 ATP => a 2'-phospho-[ligated tRNA] + 2 H+ + diphosphate + AMP + ADP in the CCO-CYTOSOL. no name ENZRXN-18591, encoded by PfusFM041S079-1g10218.
- L-carnitine + lauroyl-CoA <=> CoA + lauroylcarnitine in the CCO-MIT-LUM. carnitine O-acetyltransferase, encoded by PfusFM041S003-1g00841.
- 2 H+ + nitrite + a reduced c-type cytochrome => nitric oxide + an oxidized c-type cytochrome + H2O in the CCO-PERI-BAC. no name ENZRXN-20915, encoded by PfusFM041S025-1g05013.
- H2O + an inulin => a fructooligosaccharide + D-fructofuranose in the CCO-CYTOSOL. no name _3.2.1.7-RXN, encoded by PfusFM041S063-1g09101.
- a (mannosyl)9-(N-acetylglucosaminyl)2 + H2O => a (mannosyl)8-(N-acetylglucosaminyl)2 + D-mannose in the CCO-CYTOSOL. no name _3.2.1.113-RXN, encoded by PfusFM041S001-2g00477 or PfusFM041S032-1g06001.
- ATP + D-mannose => ADP + alpha-D-mannopyranose 6-phosphate in the CCO-CYTOSOL. ATP:D-mannose 6-phosphotransferase, encoded by PfusFM041S025-1g05026 or PfusFM041S025-1g05027.
- L-carnitine + heptadecanoyl-CoA <=> CoA + heptadecanoylcarnitine in the CCO-MIT-LUM. carnitine O-acetyltransferase, encoded by PfusFM041S003-1g00841.
- a uracil in DNA + H2O => an apyrimidinic site in DNA + uracil in the CCO-CYTOSOL. no name ENZRXN-2003, encoded by PfusFM041S148-1g12867.
- ATP + AMP => 2 ADP in the CCO-CYTOSOL. no name ENZRXNT9-2221, encoded by PfusFM041S114-2g11899.
- (S)-1-pyrroline-5-carboxylate + NADPH => L-proline + NADP+ in the CCO-CYTOSOL. L-proline:NADP+ 5-oxidoreductase, encoded by PfusFM041S008-1g02075.
- O2 mitochondrial + (S)-dihydroorotate <=> hydrogen peroxide + orotate in the CCO-MIT-LUM. (S)-dihydroorotate:oxygen oxidoreductase, encoded by PfusFM041S077-1g10068.
- myristoyl-CoA + L-carnitine <=> CoA + myristoylcarnitine in the CCO-MIT-LUM. carnitine O-acetyltransferase, encoded by PfusFM041S003-1g00841.
- UDP-alpha-D-glucuronate => a beta-D-glucuronoside + UDP in the CCO-CYTOSOL. UDP-glucuronosyltransferase, encoded by PfusFM041S045-1g07555.
- a beta-D-glucuronoside => D-glucopyranuronate in the CCO-CYTOSOL. beta-glucuronidase, encoded by PfusFM041S099-1g11263.
- a [mitogen-activated protein kinase]-L-threonine + ATP <=> ADP + H+ + a [mitogen-activated protein kinase] L-threonine phosphate in the CCO-CYTOSOL. no name _2.7.12.2-RXN, encoded by PfusFM041S001-2g00372 or PfusFM041S032-2g06080 or PfusFM041S054-1g08432.
- H2O + IMP => phosphate + inosine in the CCO-CYTOSOL. no name ENZRXN0-6260, encoded by PfusFM041S006-1g01616.
- transfer RNA + ATP + L-cysteine => an L-cysteinyl-[tRNAcys] + AMP + diphosphate in the CCO-CYTOSOL. L-cysteine:tRNA(Cys) ligase (AMP-forming), encoded by PfusFM041S005-3g01479.
- H2O + starch => alpha-D-glucopyranose in the CCO-CYTOSOL. 1,4-alpha-D-glucan glucanohydrolase, encoded by PfusFM041S149-1g12885.
- an N-acetyl-beta-D-hexosaminide + H2O => an alcohol + an N-acetyl-beta-D-hexosamine in the CCO-CYTOSOL. no name ENZRXN66-2025, encoded by PfusFM041S044-1g07403.
- 2 a quinone + NADPH + H+ => 2 a semiquinone + NADP+ in the CCO-CYTOSOL. no name QOR-ENZRXN, encoded by PfusFM041S004-2g01288.
- NAD+ + H2O + a fatty aldehyde => NADH + a fatty acid + 2 H+ in the CCO-CYTOSOL. no name ENZRXN66-4291, encoded by PfusFM041S046-1g07645.
- (S)-3-chloro-1-phenyl-1-propanol + NADP+ <=> NADPH + 3-chloro-1-phenyl-1-propanone + H+ in the CCO-CYTOSOL. no name ENZRXN-21881, encoded by PfusFM041S016-2g03712 or PfusFM041S040-1g06950 or PfusFM041S042-1g07240.
- H2O + sucrose => alpha-D-glucopyranose + keto-D-fructose in the CCO-EXTRACELLULAR. sucrose alpha-glucohydrolase, encoded by PfusFM041S071-1g09678.
- CoA + O-acetylcarnitine => L-carnitine + acetyl-CoA in the CCO-CYTOSOL. no name ENZRXN66-1475, encoded by PfusFM041S003-1g00841 or PfusFM041S176-1g13434.
- decanoyl-CoA + L-carnitine <=> CoA + decanoylcarnitine in the CCO-CYTOSOL. carnitine O-acetyltransferase, encoded by PfusFM041S176-1g13433 or PfusFM041S176-1g13434.
- lauroyl-CoA + L-carnitine <=> lauroylcarnitine + CoA in the CCO-CYTOSOL. carnitine O-acetyltransferase, encoded by PfusFM041S176-1g13433 or PfusFM041S176-1g13434.
- octanoyl-CoA + L-carnitine <=> L-octanoylcarnitine + CoA in the CCO-CYTOSOL. no name CARNITINE-O-OCTANOYLTRANSFERASE-RXN, encoded by PfusFM041S003-1g00841 or PfusFM041S147-1g12838 or PfusFM041S176-1g13433 or PfusFM041S176-1g13434.
- stearoyl-CoA + L-carnitine <=> CoA + stearoylcarnitine in the CCO-CYTOSOL. carnitine O-acetyltransferase, encoded by PfusFM041S176-1g13433 or PfusFM041S176-1g13434.
- propanoyl-CoA + L-carnitine <=> CoA + an O-acyl-L-carnitine in the CCO-CYTOSOL. carnitine O-acetyltransferase, encoded by PfusFM041S176-1g13433 or PfusFM041S176-1g13434.
- S-adenosyl-L-methionine + trans-aconitate => (E)-3-(methoxycarbonyl)pent-2-enedioate + S-adenosyl-L-homocysteine in the CCO-CYTOSOL. no name ENZRXN0-3461, encoded by PfusFM041S304-1g14769.
- H2O + RNase R degradation substrate RNA => a diribonucleotide + a nucleoside 5'-monophosphate in the CCO-CYTOSOL. no name ENZRXN0-3101, encoded by PfusFM041S069-1g09592 or PfusFM041S083-1g10423.
- H2O + CMP => phosphate + cytidine in the CCO-PERI-BAC. no name ENZRXN0-7730, encoded by PfusFM041S218-1g14045 or PfusFM041S218-1g14046.
- NAD+ + H2O + 1-propanal <=> NADH + propanoate in the CCO-CYTOSOL. aldehyde dehydrogenase (NAD+), encoded by PfusFM041S017-2g03891.
- an L-1-phosphatidyl-inositol + H2O => a 1,2-diacyl-sn-glycerol + 1D-myo-inositol 1-monophosphate in the CCO-CYTOSOL. 1-phosphatidyl-D-myo-inositol inositolphosphohydrolase, encoded by PfusFM041S038-1g06739 or PfusFM041S158-1g13056.
- oxygen + 4 L-cysteine => 2 H2O + 2 L-cystine in the CCO-CYTOSOL. sulfhydryl oxidase, encoded by PfusFM041S010-2g02629.
- icosanoyl-CoA + L-carnitine <=> icosanoylcarnitine + CoA in the CCO-MIT-LUM. carnitine O-acetyltransferase, encoded by PfusFM041S003-1g00841.
- L-homocysteine + an N5-methyl-tetrahydrofolate => L-methionine + tetrahydropteroyl mono-L-glutamate in the CCO-CYTOSOL. 5-methyltetrahydrofolate:L-homocysteine S-methyltransferase, encoded by PfusFM041S036-1g06488.
- a [protein]-N4-(N-acetyl-beta-D-glucosaminyl)-L-asparagine + H2O <=> a [protein]-L-aspartate + H+ + N-acetyl-beta-glucosaminylamine in the CCO-CYTOSOL. no name _3.5.1.52-RXN, encoded by PfusFM041S001-1g00278.
- L-cysteine + an [L-cysteine desulfurase]-L-cysteine => L-alanine + an [L-cysteine desulfurase] L-cysteine persulfide in the CCO-MIT-LUM. L-cysteine:[ThiI] sulfurtransferase, encoded by PfusFM041S065-1g09257.
- H2O + a peptide with an N-terminal L-methionine => L-methionine + a peptide + H+ in the CCO-CYTOSOL. no name ENZRXN0-3801, encoded by PfusFM041S036-2g06604 or PfusFM041S038-1g06721.
- scytalone <=> 1,3,8-naphthalenetriol + H2O in the CCO-CYTOSOL. no name SCYTALONE-DEHYDRATASE-RXN, encoded by PfusFM041S135-1g12530.
- 2-deoxy-D-ribose 5-phosphate => acetaldehyde + D-glyceraldehyde 3-phosphate in the CCO-CYTOSOL. no name ENZRXN-2961, encoded by PfusFM041S009-1g02293 or PfusFM041S218-1g14044.
- ADP + IDP <=> ITP + AMP in the CCO-CYTOSOL. adenylate kinase, encoded by PfusFM041S114-2g11899.
- ATP + molybdopterin + H+ => diphosphate + molybdopterin adenine dinucleotide in the CCO-CYTOSOL. no name ENZRXN-15058, encoded by PfusFM041S031-2g05894.
- molybdate + molybdopterin adenine dinucleotide + H+ => AMP + MoO2-molybdopterin cofactor + H2O in the CCO-CYTOSOL. no name ENZRXN-19289, encoded by PfusFM041S031-2g05894.
- methyl-2-alpha-L-fucopyranosyl-beta-D-galactoside + H2O => L-fucopyranose + methyl-beta-D-galactoside in the CCO-CYTOSOL. no name _12-ALPHA-L-FUCOSIDASE-RXN, encoded by PfusFM041S020-2g04260.
- L-glutamine + 2-oxo-3-phenylpropanoate <=> L-phenylalanine + 2-oxoglutaramate in the CCO-CYTOSOL. no name ENZRXN-16787, encoded by PfusFM041S026-2g05216.
- H2O + an alpha-D-glucuronoside => D-glucopyranuronate + an alcohol in the CCO-CYTOSOL. no name ENZRXN-19659, encoded by PfusFM041S002-1g00710.
- phytate + H2O => D-myo-inositol (1,2,4,5,6)-pentakisphosphate + phosphate in the CCO-PERI-BAC. no name ENZRXN-11216, encoded by PfusFM041S076-1g10002.
- dimethylglycine + oxygen + H2O => hydrogen peroxide + formaldehyde + sarcosine in the CCO-CYTOSOL. no name DIMETHYLGLYCINE-OXIDASE-RXN, encoded by PfusFM041S078-1g10152.
- H+ + 5'-phospho-ribonucleotide-[tRNAHis] + ATP => 5'-(5'-diphosphoadenosine)-ribonucleotide-[tRNAHis] + diphosphate in the CCO-CYTOSOL. no name ENZRXN-19337, encoded by PfusFM041S032-1g06013.
- 5'-(5'-diphosphoadenosine)-ribonucleotide-[tRNAHis] + GTP => H+ + 5'-triphospho-guanosine-ribonucleotide-[tRNAHis] + AMP in the CCO-CYTOSOL. no name ENZRXN-19336, encoded by PfusFM041S032-1g06013.
- 2',4'-dihydroxyacetophenone + oxygen => formate + 4-hydroxybenzoate_CCO-CYTOSOL + 2 H+ in the CCO-CYTOSOL. no name _1.13.11.41-RXN, encoded by PfusFM041S067-1g09392.
- H2O + a polypeptide => a tripeptide + a peptide in the CCO-CYTOSOL. no name _3.4.14.9-RXN, encoded by PfusFM041S009-3g02376 or PfusFM041S017-2g03794.
- a glycogen + H2O => alpha-D-glucopyranose in the CCO-EXTRACELLULAR. 1,4-alpha-D-glucan glucohydrolase, encoded by PfusFM041S149-1g12885.
- H2O + raffinose => melibiose + keto-D-fructose in the CCO-EXTRACELLULAR. raffinose fructohydrolase, encoded by PfusFM041S071-1g09678.
- H2O + melibiose => beta-D-galactose + alpha-D-glucopyranose in the CCO-EXTRACELLULAR. melibiose galactohydrolase, encoded by PfusFM041S063-1g09094.
- 2 chitin + H2O => chitobiose in the CCO-EXTRACELLULAR. chitinase, encoded by PfusFM041S020-2g04313 or PfusFM041S024-2g04943 or PfusFM041S232-1g14194.
- H2O + chitobiose => 2 N-acetyl-D-glucosamine in the CCO-EXTRACELLULAR. chitobiose N-acetylglucosaminohydrolase, encoded by PfusFM041S044-1g07403.
- transfer RNA + L-isoleucine + ATP => diphosphate + an L-isoleucyl-[tRNAile] + AMP in the CCO-MIT-LUM. L-isoleucine:tRNA(Ile) ligase (AMP-forming), encoded by PfusFM041S061-1g08976.
- H2O + a monoamide of a dicarboxylate <=> ammonium + a dicarboxylate in the CCO-CYTOSOL. no name OMEGA-AMIDASE-RXN, encoded by PfusFM041S024-1g04900.
- alpha,alpha-trehalose + H2O => alpha-D-glucopyranose + beta-D-glucopyranose in the CCO-PERI-BAC. no name TREHALAPERI-ENZRXN, encoded by PfusFM041S014-1g03208.
- 4alpha-carboxy-4beta-methyl-5alpha-cholesta-8,24-dien-3beta-ol => 4alpha-methyl-zymosterol + CO2 in the CCO-CYTOSOL. C-4 sterol decarboxylase (ERG26), encoded by PfusFM041S136-2g12573.
- L-asparagine + H2O => L-aspartate + ammonium in the CCO-CYTOSOL. no name ASPARAGHYDA-ENZRXN, encoded by PfusFM041S015-1g03396 or PfusFM041S015-1g03397 or PfusFM041S028-2g05434 or PfusFM041S018-1g03933 or PfusFM041S116-1g11971.
- L-aspartate + H2O + oxygen => ammonia + hydrogen peroxide + oxaloacetate in the CCO-CYTOSOL. L-aspartic acid:oxygen oxidoreductase (deaminating), encoded by PfusFM041S110-1g11715.
- ATP + transfer RNA + L-aspartate => an L-aspartyl-[tRNAAsn] + AMP + diphosphate in the CCO-CYTOSOL. L-aspartate:tRNA(Asp) ligase (AMP-forming), encoded by PfusFM041S007-2g01969.
- an alpha-D-mannoside + H2O => a non glycosylated sugar acceptor + alpha-D-mannopyranose in the CCO-CYTOSOL. no name ENZRXN66-4410, encoded by PfusFM041S045-1g07548.
- H2O + a beta-D-mannoside => a non glycosylated sugar acceptor + beta-D-mannopyranose in the CCO-CYTOSOL. no name ENZRXN-20718, encoded by PfusFM041S061-1g08988 or PfusFM041S155-1g12998.
- oxygen + D-galactopyranose => D-galacto-hexodialdose + hydrogen peroxide in the CCO-CYTOSOL. no name ENZRXN-17400, encoded by PfusFM041S033-1g06179 or PfusFM041S033-1g06192.
- L-tryptophan + ATP + transfer RNA => diphosphate + AMP + an L-tryptophanyl-[tRNAtrp] in the CCO-MIT-LUM. L-tryptophan:tRNA(Trp) ligase (AMP-forming), encoded by PfusFM041S133-1g12503.
- NAD+ + (R)-mevalonate <=> NADH + H+ + mevaldate in the CCO-CYTOSOL. no name MEVALDATE-REDUCTASE-RXN, encoded by PfusFM041S020-2g04245.
- FMN + H2O => riboflavin + phosphate in the CCO-PERI-BAC. no name ENZRXN0-6265, encoded by PfusFM041S056-1g08587.
- H2O + 5',5'''-diadenosine pentaphosphate <=> AMP + adenosine tetraphosphate + H+ in the CCO-CYTOSOL. no name ENZRXN-17160, encoded by PfusFM041S084-1g10487.
- a beta-D glucoside + H2O => D-glucopyranose + a non glucosylated D-glucose acceptor in the CCO-CYTOSOL. no name ENZRXNQT-5744, encoded by PfusFM041S002-1g00714 or PfusFM041S003-2g01029 or PfusFM041S005-3g01606 or PfusFM041S012-1g02869 or PfusFM041S055-1g08487 or PfusFM041S060-1g08861 or PfusFM041S092-1g10893 or PfusFM041S185-1g13586.
- H2O + L-histidinol-phosphate => phosphate + histidinol in the CCO-CYTOSOL. no name ENZRXN0-7740, no gene assigned.
- H2O + 2 NAD+ + histidinol => 3 H+ + 2 NADH + L-histidine in the CCO-CYTOSOL. no name RXN-8001, encoded by PfusFM041S032-1g06004 or PfusFM041S072-1g09786.
- S-adenosyl-L-methionine + L-histidine => Nalpha-methyl-L-histidine + S-adenosyl-L-homocysteine + H+ in the CCO-CYTOSOL. no name RXN-14438, encoded by PfusFM041S004-2g01174.
- ATP + transfer RNA + L-histidine => AMP + diphosphate + an L-histidyl-[tRNAhis] in the CCO-CYTOSOL. L-histidine:tRNA(His) ligase (AMP-forming), encoded by PfusFM041S014-2g03298.
- H2O + a polyphosphate <=> an oligophosphate in the CCO-CYTOSOL. no name ENDOPOLYPHOSPHATASE-RXN, encoded by PfusFM041S083-1g10399.
- L-carnitine + hexanoyl-CoA <=> hexanoylcarnitine + CoA in the CCO-MIT-LUM. carnitine O-acetyltransferase, encoded by PfusFM041S003-1g00841.
- a very-long-chain 2,3,4-saturated fatty acyl CoA + an oxidized electron-transfer flavoprotein + H+ <=> a very-long-chain trans-2,3-dehydroacyl-CoA + a reduced electron-transfer flavoprotein in the CCO-IN. no name ENZRXN-20456, encoded by PfusFM041S043-2g07338.
- oxygen + an alkylsulfonate + FMNH2 => H2O + sulfite + FMN + an aldehyde + 2 H+ in the CCO-CYTOSOL. no name ENZRXN0-278, encoded by PfusFM041S237-1g14249.
- H2O + unsaturated gellan tetrasaccharide => 4-deoxy-L-threo-hex-4-enopyranuronate + beta-D-Glcp-(1rarr4)-alpha-L-Rhap-(1rarr3)-D-Glcp in the CCO-CYTOSOL. no name ENZRXN-18933, encoded by PfusFM041S082-1g10343.
- H+ + an oxidized electron-transfer flavoprotein + a very-long-chain 2,3,4-saturated fatty acyl CoA <=> a very-long-chain trans-2,3-dehydroacyl-CoA + a reduced electron-transfer flavoprotein in the CCO-MIT-LUM. no name ENZRXN-20456, encoded by PfusFM041S043-2g07338.
- ATP + [a DNA-directed RNA-polymerase] <=> ADP + phospho-[DNA-directed RNA-polymerase] in the CCO-CYTOSOL. no name RNA-POLYMERASE-SUBUNIT-KINASE-RXN, encoded by PfusFM041S011-4g02776 or PfusFM041S058-1g08769.
- FADH2 + ubiquinone => an ubiquinol + FAD in the CCO-MIT-LUM. electron-transferring-flavoprotein dehydrogenase, encoded by PfusFM041S035-2g06467.
- an ubiquinol + 0.5 O2 mitochondrial => ubiquinone + Water mitochondrion in the CCO-MIT-LUM. ubiquinol oxidase (mitochondrial alternative oxidase (aox)), encoded by PfusFM041S128-1g12367.
- a cytosine in DNA + S-adenosyl-L-methionine => S-adenosyl-L-homocysteine + a 5-methylcytosine in DNA + H+ in the CCO-CYTOSOL. no name ENZRXN0-2081, encoded by PfusFM041S003-2g01054.
- H+ + 3-methyl-2-oxobutanoate + an [apo BCAA dehydrogenase E2 protein] N6-lipoyl-L-lysine => CO2 + an [apo BCAA dehydrogenase E2 protein] N6-S-[2-methylpropanoyl]dihydrolipoyl-L-lysine in the CCO-CYTOSOL. no name ENZRXN-12522, encoded by (PfusFM041S060-1g08854) and (PfusFM041S155-1g13002).
- carbonic acid <=> H+ + hydrogencarbonate in the CCO-CYTOSOL. no name RXN-18031, no gene assigned.
- hydrogencarbonate + cyanate + 3 H+ => ammonium + 2 CO2 in the CCO-CYTOSOL. no name ENZRXN-20077, encoded by PfusFM041S028-6g05533.
- a plant arabinogalactan type I + H2O => a galactotetraose in the CCO-CYTOSOL. no name ENZRXN8J2-721, encoded by PfusFM041S001-2g00449.
- NADPH + no name D-arabinofuranose => NADP+ + D-arabitol in the CCO-CYTOSOL. aldehyde reductase, encoded by PfusFM041S008-2g02187.
- H2O + alpha,alpha-trehalose => 2 D-glucopyranose in the CCO-CYTOSOL. alpha,alpha-trehalose glucohydrolase, encoded by PfusFM041S014-1g03208.
- Fe+2 mit + protoporphyrin IX => 2 H+ + PROTOHEME_CCO-MIT-LUM no name in the CCO-MIT-LUM. no name ENZRXN0-7211, no gene assigned.
- PROTOHEME_CCO-MIT-LUM no name => heme o in the CCO-MIT-LUM. no name, no gene assigned.
- heme o => CPD-13734_CCO-MIT-LUM no name in the CCO-MIT-LUM. cytochrome oxidase assembly factor COX15, no gene assigned.
- NAD+ + (S)-malate <=> NADH + H+ + oxaloacetate in the CCO-MIT-LUM. malate dehydrogenation, encoded by PfusFM041S011-2g02652 or PfusFM041S070-1g09614 or PfusFM041S313-1g14823.
- H2O + a (4E)-sphing-4-enine ceramide => a fatty acid + sphingosine in the CCO-CYTOSOL. no name ENZRXN3DJ-2263, encoded by PfusFM041S001-2g00397.
- palmitoyl-CoA + a [protein]-L-cysteine => a [protein]-S-palmitoyl-L-cysteine + CoA in the CCO-CYTOSOL. no name RXN-14554, encoded by PfusFM041S054-1g08389 or PfusFM041S055-1g08496 or PfusFM041S059-1g08801 or PfusFM041S116-1g11966.
- 2 NADPH + 2 H+ + palmitoyl-CoA => 1-hexadecanol + CoA + 2 NADP+ in the CCO-CYTOSOL. no name ENZRXN-24827, encoded by PfusFM041S161-1g13149 or PfusFM041S221-1g14077.
- isopentenyl diphosphate + (2E,6E)-farnesyl diphosphate <=> a di-trans, poly-cis-polyisoprenyl diphosphate + diphosphate in the CCO-CYTOSOL. no name RXN-11963, encoded by PfusFM041S084-1g10489 or PfusFM041S090-1g10793.
- a tau protein + ATP <=> an O-phospho-tau protein + ADP in the CCO-CYTOSOL. no name TAU-PROTEIN-KINASE-RXN, encoded by PfusFM041S133-1g12496.
- H2O + Glc3Man9GlcNAc2 => Glc2Man9GlcNAc2 + D-glucopyranose in the CCO-CYTOSOL. no name ENZRXN-19707, encoded by PfusFM041S137-1g12583.
- a reduced putidaredoxin + NAD+ <=> NADH + H+ + an oxidized putidaredoxin in the CCO-CYTOSOL. no name ENZRXN-20093, encoded by PfusFM041S051-2g08153.
- NADP+ + dihydrofolate mitochondrion <=> folates + NADPH in the CCO-MIT-LUM. 5,6,7,8-tetrahydrofolate:NADP+ oxidoreductase, encoded by PfusFM041S034-1g06225.
- NAD+ + trans-4-hydroxy-L-proline => NADH + (3R,5S)-1-pyrroline-3-hydroxy-5-carboxylate in the CCO-MIT-LUM. delta-1-pyrroline-5-carboxylate dehydrogenase, encoded by PfusFM041S001-2g00294 or PfusFM041S019-1g04140 or PfusFM041S028-1g05419 or PfusFM041S155-1g13012.
- H+ + NADH + D-ribulose 5-phosphate => NAD+ + H2O + 1-deoxy-D-xylulose 5-phosphate in the CCO-CYTOSOL. no name ENZRXN0-7922, encoded by PfusFM041S082-1g10381.
- oxygen + episterol + NADPH => NADP+ + ergosta-5,7,24(28)-trien-3beta-ol + 2 H2O in the CCO-CYTOSOL. C-4 methyl sterol oxidase, encoded by PfusFM041S150-1g12889.
- oxygen + lauroyl-CoA => trans-dodec-2-enoyl-CoA + hydrogen peroxide in the CCO-PERI-BAC. peroxisomal fatty-acyl coenzyme A oxidase, encoded by PfusFM041S149-1g12875 or PfusFM041S156-1g13029.
- trans-dodec-2-enoyl-CoA + H2O => (S)-3-hydroxydodecanoyl-CoA in the CCO-PERI-BAC. enoyl-CoA hydratase, encoded by PfusFM041S034-1g06340.
- NAD+ + (S)-3-hydroxydodecanoyl-CoA => NADH + 3-oxododecanoyl-CoA in the CCO-PERI-BAC. 3-hydroxyacyl-CoA dehydrogenase, encoded by PfusFM041S117-1g12008.
- 3-oxododecanoyl-CoA + CoA => acetyl-CoA + decanoyl-CoA in the CCO-PERI-BAC. acetyl-CoA C-acyltransferase, encoded by PfusFM041S016-2g03709 or PfusFM041S030-1g05796.
- decanoyl-CoA + oxygen => hydrogen peroxide + trans-dec-2-enoyl-CoA in the CCO-PERI-BAC. peroxisomal fatty-acyl coenzyme A oxidase, encoded by PfusFM041S149-1g12875 or PfusFM041S156-1g13029.
- transfer RNA + L-aspartate + ATP => AMP + diphosphate + an L-aspartyl-[tRNAAsn] in the CCO-MIT-LUM. L-aspartate:tRNA(Asp) ligase (AMP-forming), encoded by PfusFM041S076-1g10040.
- an [RNA]-3'-hydroxyl + ATP + a 5'-phospho-ribonucleoside-[RNA] => a ribonucleic acid + diphosphate + AMP in the CCO-CYTOSOL. no name ENZRXN-24995, encoded by PfusFM041S079-1g10218.
- a uridine2791 in 21S rRNA + S-adenosyl-L-methionine => H+ + a 2'-O-methyluridine2791 in 21S rRNA + S-adenosyl-L-homocysteine in the CCO-CYTOSOL. no name RXN-11580, encoded by PfusFM041S148-1g12855.
- C30 botryococcene + 2 S-adenosyl-L-methionine => 2 S-adenosyl-L-homocysteine + 2 H+ + 3,20-dimethyl-1,2,21,22-tetradehydro-2,3,20,21-tetrahydrobotryococcene in the CCO-CYTOSOL. no name RXN-13754, encoded by PfusFM041S010-1g02493.
- H2O + a dipetide with L-histidine at the C-terminal => a standard alpha amino acid + L-histidine in the CCO-CYTOSOL. no name ENZRXN66-2309, encoded by PfusFM041S112-1g11825.
- pristanate + CoA + ATP => pristanoyl-CoA + diphosphate + AMP in the CCO-CYTOSOL. no name ENZRXN66-19600, encoded by PfusFM041S001-1g00207 or PfusFM041S003-2g01032 or PfusFM041S016-2g03708.
- NAD+ + H2O => 2 H+ + AMP + beta-nicotinamide D-ribonucleotide in the CCO-CYTOSOL. no name ENZRXN-13394, encoded by PfusFM041S053-1g08343.
- NAD+ + L-proline => NADH + (S)-1-pyrroline-5-carboxylate in the CCO-MIT-LUM. proline dehydrogenase, encoded by PfusFM041S028-1g05417.
- H2O + a palmitoylated protein => a protein + palmitate in the CCO-CYTOSOL. no name _3.1.2.22-RXN, encoded by PfusFM041S065-1g09239.
- H2O + a protein => a peptide in the CCO-CYTOSOL. no name _3.4.23.19-RXN, encoded by PfusFM041S080-1g10258 or PfusFM041S119-1g12083.
- a protein + H2O => a peptide in the CCO-CYTOSOL. no name _3.4.23.18-RXN, encoded by PfusFM041S093-1g10984.
- a protein + H2O => a peptide in the CCO-CYTOSOL. no name _3.4.25.1-RXN, encoded by PfusFM041S010-2g02635 or PfusFM041S011-2g02667 or PfusFM041S015-1g03539 or PfusFM041S016-2g03723 or PfusFM041S047-1g07746 or PfusFM041S063-1g09091 or PfusFM041S067-1g09445.
- a protein + H2O => a peptide in the CCO-CYTOSOL. no name _3.4.24.11-RXN, encoded by PfusFM041S012-1g02910.
- H2O + a protein => a peptide in the CCO-CYTOSOL. no name _3.4.23.25-RXN, encoded by PfusFM041S020-2g04332.
- H2O + a protein => a peptide in the CCO-CYTOSOL. no name _3.4.24.73-RXN, encoded by PfusFM041S026-2g05212.
- a protein + H2O => a peptide in the CCO-CYTOSOL. no name _3.4.23.27-RXN, encoded by PfusFM041S009-3g02376 or PfusFM041S140-1g12655.
- H2O + a protein => a peptide in the CCO-CYTOSOL. no name _3.4.23.3-RXN, encoded by PfusFM041S036-1g06535.
- an L-arginyl-[tRNAarg] + a protein => a tRNAarg + an N-terminal arginyl-[protein] in the CCO-CYTOSOL. no name ENZRXN66-1608, encoded by PfusFM041S084-1g10488.
- H2O + a protein => a peptide in the CCO-CYTOSOL. no name _3.4.11.21-RXN, encoded by PfusFM041S045-1g07532.
- H2O + a protein => a peptide in the CCO-CYTOSOL. no name ENZRXN0-4564, encoded by ((PfusFM041S045-1g07534)) or ((PfusFM041S045-1g07534) and (PfusFM041S064-1g09193)).
- a protein + H2O => a standard alpha amino acid + a peptide in the CCO-CYTOSOL. no name _3.4.11.22-RXN, encoded by PfusFM041S005-3g01460.
- H2O + a protein => a peptide in the CCO-CYTOSOL. no name _3.4.24.37-RXN, encoded by PfusFM041S011-2g02676.
- H2O + a protein => a peptide in the CCO-CYTOSOL. no name _3.4.24.39-RXN, encoded by PfusFM041S119-1g12086.
- a protein + H2O => a peptide in the CCO-CYTOSOL. no name _3.4.24.49-RXN, encoded by PfusFM041S026-2g05212.
- a protein + H2O => a peptide in the CCO-CYTOSOL. no name ENZRXN0-4263, encoded by PfusFM041S003-2g00996 or PfusFM041S004-2g01223.
- H2O + a protein => a peptide in the CCO-CYTOSOL. no name _3.4.21.63-RXN, encoded by PfusFM041S002-1g00574.
- H2O + a protein => a peptide in the CCO-CYTOSOL. no name _3.4.24.15-RXN, encoded by PfusFM041S011-2g02676.
- H2O + a protein => a peptide in the CCO-CYTOSOL. no name _3.4.21.61-RXN, encoded by PfusFM041S014-2g03295.
- H2O + (Z)-2-methylureidoacrylate peracid <=> (Z)-2-methyl-peroxyaminoacrylate + carbamate + H+ in the CCO-CYTOSOL. peroxyureidoacrylate/ureidoacrylate amidohydrolase, encoded by PfusFM041S085-1g10520.
- an aliphatic amine + oxygen + H2O => ammonium + hydrogen peroxide + an aldehyde in the CCO-CYTOSOL. Aliphatic-amine oxidase, encoded by PfusFM041S049-4g07971.
- H2O + all-trans-retinyl palmitate => H+ + palmitate + a retinol in the CCO-CYTOSOL. retinyl-palmitate esterase, encoded by PfusFM041S076-1g10009 or PfusFM041S076-1g10010 or PfusFM041S083-1g10406 or PfusFM041S156-1g13024.
- L-arginine + ATP + transfer RNA => diphosphate + AMP + an L-arginyl-[tRNAarg] in the CCO-CYTOSOL. L-arginine:tRNA(Arg) ligase (AMP-forming), encoded by PfusFM041S006-2g01709 or PfusFM041S006-2g01710.
- a (3R)-3-hydroxybutanoyl-[acp] <=> H2O + a crotonyl-[acp] in the CCO-CYTOSOL. 3-hydroxypalmitoyl-[acyl-carrier-protein] dehydratase, encoded by PfusFM041S040-2g07012.
- H2O + AMP => adenosine + phosphate in the CCO-PERI-BAC. no name ENZRXN-12183, encoded by PfusFM041S218-1g14045 or PfusFM041S218-1g14046.
- a guanine26 in tRNA + 2 S-adenosyl-L-methionine => 2 S-adenosyl-L-homocysteine + an N2dimethylguanine26 in tRNA + 2 H+ in the CCO-CYTOSOL. no name ENZRXN-19194, encoded by PfusFM041S040-2g07010.
- (3R,5S)-1-pyrroline-3-hydroxy-5-carboxylate + NADH => NAD+ + trans-4-hydroxy-L-proline in the CCO-CYTOSOL. trans-4-hydroxy-L-proline:NAD+ 5-oxidoreductase, encoded by PfusFM041S008-1g02075.
- tigecycline + oxygen + H+ + NADPH => H2O + NADP+ + 11-hydroxytigecycline in the CCO-CYTOSOL. no name ENZRXN-25018, encoded by PfusFM041S183-1g13552.
- H2O + a 1,3-beta-D-glucan => alpha-D-glucopyranose in the CCO-CYTOSOL. 1,3-beta-glucan glucohydrolase, encoded by PfusFM041S023-3g04798.
- an adenine1779/adenine1780 in 18S rRNA + 4 S-adenosyl-L-methionine => 4 S-adenosyl-L-homocysteine + an N6-dimethyladenine1779/N6-dimethyladenine1780 in 18S rRNA + 4 H+ in the CCO-CYTOSOL. no name RXN-11634, encoded by PfusFM041S025-1g05078.
- H2O + phytate => D-myo-inositol (1,2,4,5,6)-pentakisphosphate + phosphate in the CCO-CYTOSOL. no name ENZRXN-11216, encoded by PfusFM041S076-1g10002.
- L-allo-threonine + NADP+ => L-2-amino-3-oxobutanoate + H+ + NADPH in the CCO-CYTOSOL. no name ENZRXN-23274, encoded by PfusFM041S004-2g01335.
- (7,8-dihydropterin-6-yl)methyl diphosphate + 4-(beta-D-ribofuranosyl)aminobenzene-5'-phosphate <=> diphosphate + 7,8-dihydropterin-6-ylmethyl-4-(beta-D-ribofuranosyl)aminobenzene 5'-phosphate in the CCO-CYTOSOL. no name ENZRXN-16029, encoded by PfusFM041S016-1g03565.
- ADP-D-ribose + H2O => AMP + D-ribose 5-phosphate in the CCO-CYTOSOL. ADP-ribose ribophosphohydrolase, encoded by PfusFM041S014-2g03317.
- a RAD21 cohesin subunit + H2O => a peptide in the CCO-CYTOSOL. no name ENZRXN-18175, encoded by PfusFM041S013-2g03074.
- mitochondrial intermediate protein + H2O => a mature protein + an octapeptide in the CCO-CYTOSOL. no name _3.4.24.59-RXN, encoded by PfusFM041S151-1g12917.
- an oligopeptide + H2O => a dipeptide + a peptide in the CCO-CYTOSOL. no name _3.4.14.4-RXN, encoded by PfusFM041S049-1g07908.
- stearoyl-CoA + D-erythro-sphinganine => cerebrin 2 (comp. A) + CoA in the CCO-CYTOSOL. ceramide synthase, encoded by PfusFM041S049-3g07951.
- an L-1-phosphatidyl-sn-glycerol + a CDP-diacylglycerol => a cardiolipin + CMP in the CCO-CYTOSOL. CDP-diacylglycerol:phosphatidylglycerol 3-phosphatidyltransferase, encoded by PfusFM041S002-1g00649.
- oxygen + an (S)-2-hydroxyacid => a 2-oxo carboxylate + hydrogen peroxide in the CCO-CYTOSOL. no name S-2-HYDROXY-ACID-OXIDASE-RXN, encoded by PfusFM041S012-1g02909 or PfusFM041S057-1g08616 or PfusFM041S096-1g11142.
- methylglyoxal + H2O + oxygen => pyruvate + H+ + hydrogen peroxide in the CCO-CYTOSOL. no name RXN-17510, no gene assigned.
- H2O + diphosphate => phosphate + H+ in the CCO-CYTOSOL. no name INORGPYROPHOSPHAT-ENZRXN, encoded by PfusFM041S045-1g07504.
- an alpha-D-glucosyl-[glycogenin] => a + a glycogen in the CCO-CYTOSOL. 1,4-alpha-glucan branching enzyme, encoded by PfusFM041S010-1g02521.
- a glycogen + H2O => alpha-D-glucopyranose in the CCO-CYTOSOL. alpha-amylase, encoded by PfusFM041S149-1g12885.
- cellobiono-1,5-lactone <=> oxygen + beta-D-cellobiose in the CCO-CYTOSOL. cellobiose dehydrogenase, encoded by PfusFM041S110-1g11718 or PfusFM041S110-1g11719.
- H2O + beta-D-cellobiose => 2 beta-D-glucopyranose in the CCO-CYTOSOL. beta-glucosidase, encoded by PfusFM041S003-2g01043 or PfusFM041S005-3g01525.
- transfer RNA + ATP + L-isoleucine => diphosphate + an L-isoleucyl-[tRNAile] + AMP in the CCO-CYTOSOL. L-isoleucine:tRNA(Ile) ligase (AMP-forming), encoded by PfusFM041S041-1g07141.
- oxygen + 4 a benzenediol => 2 H2O + 4 a benzosemiquinone in the CCO-CYTOSOL. no name ENZRXN-20097, encoded by PfusFM041S022-3g04634 or PfusFM041S025-1g05030 or PfusFM041S026-1g05174 or PfusFM041S068-2g09495 or PfusFM041S103-1g11452 or PfusFM041S143-1g12737 or PfusFM041S191-2g13676 or PfusFM041S203-1g13861.
- a DNA containing an apurinic/apyrimidinic site <=> a 5'-phospho-[DNA] + H+ + a 3'-terminal unsaturated sugar in the CCO-CYTOSOL. no name ENZRXN0-7780, encoded by PfusFM041S069-1g09561.
- a 5'-phospho-[DNA] + ATP + a [DNA]-3'-hydroxyl => DNAn + diphosphate + AMP in the CCO-CYTOSOL. no name ENZRXN-24989, encoded by PfusFM041S034-1g06234.
- a cytosine32 in tRNASer + S-adenosyl-L-methionine => S-adenosyl-L-homocysteine + an N3-methylcytosine32 in tRNASer in the CCO-CYTOSOL. no name RXN-13999, encoded by PfusFM041S001-1g00197.
- chorismate => 4-hydroxybenzoate_CCO-CYTOSOL + pyruvate in the CCO-CYTOSOL. no name CHORPYRLY-RXN, encoded by unknown gene.
- dethiobiotin + S0 + 2 S-adenosyl-L-methionine => 2 2'-deoxyadenosine + 2 L-methionine + biotin in the CCO-CYTOSOL. biotin synthase, encoded by PfusFM041S021-1g04435 or PfusFM041S021-1g04436 or PfusFM041S021-1g04441.
- a [biotin-carboxyl-carrier protein monomer] + ATP + biotin => AMP + diphosphate + H+ + a biotinylated [BCCP monomer] in the CCO-CYTOSOL. no name ENZRXN-19550, encoded by PfusFM041S127-1g12315.
- biotin <=> S0 + dethiobiotin in the CCO-CYTOSOL. biotin synthase, encoded by PfusFM041S003-2g01039.
- 2 H+ + 2 a ferrocytochrome b5 + a [glycerolipid]-gamma-linolenate + oxygen => 2 H2O + a [glycerolipid]-stearidonate + 2 a ferricytochrome b5 in the CCO-CYTOSOL. no name ENZRXN-23297, encoded by PfusFM041S037-1g06663.
- a ferricytochrome b5 + NADH <=> NAD+ + H+ + a ferrocytochrome b5 in the CCO-CYTOSOL. no name ENZRXN66-2556, encoded by PfusFM041S006-1g01705 or PfusFM041S008-2g02131.
- oxygen + a (4E)-sphing-4-enine ceramide + 2 H+ + 2 a ferrocytochrome b5 => 2 a ferricytochrome b5 + a (4E,8E)-sphinga-4,8-dienine ceramide + 2 H2O in the CCO-CYTOSOL. no name ENZRXN-23568, encoded by PfusFM041S004-2g01277 or PfusFM041S009-4g02433 or PfusFM041S055-1g08531.
- S-adenosyl-L-methionine + a (4E,8E)-sphinga-4,8-dienine ceramide => S-adenosyl-L-homocysteine + a 9-methyl-(4E,8E)-sphinga-4,8-dienine ceramide + H+ in the CCO-CYTOSOL. no name ENZRXN-23572, encoded by PfusFM041S073-1g09862 or PfusFM041S111-1g11774.
- ATP + a pyruvate dehydrogenase <=> a phosphorylated pyruvate dehydrogenase + ADP in the CCO-CYTOSOL. no name ENZRXN-22258, encoded by PfusFM041S003-2g00935.
- a phosphorylated pyruvate dehydrogenase + H2O => a pyruvate dehydrogenase + phosphate in the CCO-CYTOSOL. no name _3.1.3.43-RXN, encoded by PfusFM041S001-2g00438.
- UTP + 2'-deoxyguanosine <=> H+ + dGMP + UDP in the CCO-CYTOSOL. no name ENZRXN-21352, no gene assigned.
- dGMP + H2O => phosphate + 2'-deoxyguanosine in the CCO-CYTOSOL. no name ENZRXN0-7734, encoded by PfusFM041S218-1g14045 or PfusFM041S218-1g14046.
- a nucleoside triphosphate + AMP <=> a nucleoside diphosphate + ADP in the CCO-CYTOSOL. no name _2.7.4.10-RXN, encoded by PfusFM041S034-1g06263.
- ATP + a nucleoside diphosphate <=> ADP + a nucleoside triphosphate in the CCO-CYTOSOL. no name ENZRXN3O-10724, encoded by PfusFM041S053-1g08326.
- a [protein] (L-serine/L-threonine) phosphate + H2O => phosphate + a [protein]-(L-serine/L-threonine) in the CCO-CYTOSOL. no name ENZRXN0-1631, encoded by (PfusFM041S008-2g02225 or PfusFM041S002-1g00675 or PfusFM041S105-2g11547 or PfusFM041S043-2g07336 or PfusFM041S004-2g01294 or PfusFM041S004-2g01189 or PfusFM041S001-2g00287 or PfusFM041S002-1g00769) and (PfusFM041S012-1g02842).
- a [protein]-(L-serine/L-threonine) + ATP <=> H+ + a [protein] (L-serine/L-threonine) phosphate + ADP in the CCO-CYTOSOL. no name ENZRXN0-6515, encoded by PfusFM041S001-2g00405 or PfusFM041S003-2g00899 or PfusFM041S004-2g01198 or PfusFM041S004-2g01278 or PfusFM041S022-4g04651 or PfusFM041S035-2g06463 or PfusFM041S081-1g10296.
- a [phosphatase 2A protein] C-terminal L-leucine + S-adenosyl-L-methionine => a [phosphatase 2A protein] C-terminal L-leucine methyl ester + S-adenosyl-L-homocysteine in the CCO-CYTOSOL. no name ENZRXN-19063, encoded by PfusFM041S041-1g07112.
- a [phosphatase 2A protein] C-terminal L-leucine methyl ester + H2O => a [phosphatase 2A protein] C-terminal L-leucine + methanol + H+ in the CCO-CYTOSOL. no name ENZRXN-19068, encoded by PfusFM041S034-1g06322.